Organism: Tripterygium wilfordii
Source: MapMan bin assignment (PLAZA 5.0)

Genes assigned to this bin (50):
TWI59G0596, TWI59G1392, TWI38G0619, TWI59G0925, TWI31G0045, TWI09G0628, TWI53G0688, TWI14G0565, TWI31G1015, TWI15G0778, TWI36G1253, TWI14G0935, TWI73G0282, TWI59G0648, TWI59G0181, TWI59G0656, TWI75G0734, TWI59G0015, TWI59G0610, TWI53G1079, TWI53G2048, TWI63G1081, TWI53G1551, TWI79G0180, TWI74G0694,
TWI38G1051, TWI09G0378, TWI15G0404, TWI59G1111, TWI14G0052, TWI38G0956, TWI23G0525, TWI73G0594, TWI23G0329, TWI59G1404, TWI32G0836, TWI53G0403, TWI15G0983, TWI39G0040, TWI73G0034, TWI36G0367, TWI56G1326, TWI53G1972, TWI14G0689, TWI23G0839, TWI79G1773, TWI53G0813, TWI74G1553, TWI15G1144, TWI12G1352

MapMan bin: RNA biosynthesis > organelle machinery > transcriptional regulation > transcription factor (mTERF)
Identifier: 15.6.2.2
Parent bin: RNA biosynthesis > organelle machinery > transcriptional regulation
